Gap junction - Pelecanus crispus (Dalmatian pelican)
KEGG pathway pcri04540
Organism: Pelecanus crispus (Dalmatian pelican) (Eukaryotes > Animals > Birds > other Neoaves)
The steps and any description are KEGG's general ones. This genome's genes are matched to them by orthology.
Class: Cellular Processes > Cellular community - eukaryotes

Gap junctions contain intercellular channels that allow direct communication between the cytosolic compartments of adjacent cells. Each gap junction channel is formed by docking of two 'hemichannels', each containing six connexins, contributed by each neighboring cell. These channels permit the direct transfer of small molecules including ions, amino acids, nucleotides, second messengers and other metabolites between adjacent cells. Gap junctional communication is essential for many physiological events, including embryonic development, electrical coupling, metabolic transport, apoptosis, and tissue homeostasis. Communication through Gap Junction is sensitive to a variety of stimuli, including changes in the level of intracellular Ca2+, pH, transjunctional applied voltage and phosphorylation/dephosphorylation processes. This figure represents the possible activation routes of different protein kinases involved in Cx43 and Cx36 phosphorylation.

[Interactions and regulation (reference wiring, genes placed by orthology)]
* LPAR1 is linked to 1-Acyl-sn-glycerol 3-phosphate (relation type not given).
* LPAR1 activates GNAI3/GNAI1.
* GNAI3/GNAI1 activates HRAS/KRAS/NRAS.
* HRAS/KRAS/NRAS activates RAF1.
* RAF1 activates MAP2K1/MAP2K2.
* MAP2K1/MAP2K2 activates MAPK1.
* MAPK1 inhibits GJA1/GJD2/104028334 [GJD2] by phosphorylation.
* GJA1/GJD2/104028334 [GJD2] binds GJA1/GJD2/104028334 [GJD2] and TJP1.
* GJA1 binds GJA1.
* EGF group (EGF, PDGFA, PDGFB, PDGFC) activates EGFR/PDGFRA/PDGFRB.
* EGFR/PDGFRA/PDGFRB activates GRB2 and SRC.
* GRB2 activates SOS2.
* SOS2 activates HRAS/KRAS/NRAS.
* SRC activates MAP3K2.
* SRC acts indirectly on GJA1/GJD2/104028334 [GJD2].
* CSNK1D activates GJA1 by phosphorylation.
* GJA1 binds 104023922 [TUBA] group (104023922 [TUBA], 104026314 [TUBA], 104035843 [TUBA], 104035844 [TUBA], 104036022 [TUBA]) and TUBB group (TUBB, TUBB6, TUBB1, TUBB4B, 104024331 [TUBB]).
* CDK1 inhibits GJA1/GJD2/104028334 [GJD2] by phosphorylation.
* DRD1 is linked to Dopamine (relation type not given).
* DRD2 is linked to Dopamine (relation type not given).
* DRD2 activates GNAI3/GNAI1.
* GNAI3/GNAI1 inhibits ADCY2 group (ADCY2, ADCY5, ADCY7, ADCY8, ADCY9).
* ADCY2 group is linked to PRKACB via 3',5'-Cyclic AMP.
* PRKACB acts indirectly on GJA1/GJD2/104028334 [GJD2].
* HTR2B/HTR2A/HTR2C is linked to Serotonin (relation type not given).
* HTR2B/HTR2A/HTR2C activates GNAQ/GNA11.
* GNAQ/GNA11 activates PLCB4/PLCB1/PLCB2.
* PLCB4/PLCB1/PLCB2 is linked to PRKCA via Diacylglycerol.
* PLCB4/PLCB1/PLCB2 is linked to ITPR1/ITPR2/ITPR3 via D-myo-Inositol 1,4,5-trisphosphate.
* PRKCA acts indirectly on GJA1/GJD2/104028334 [GJD2].
* ITPR1/ITPR2/ITPR3 is linked to PRKCA via Calcium cation.
* GRM1 is linked to L-Glutamate (relation type not given).
* GRM1 activates GNAQ/GNA11.
* GUCY1A1/GUCY1B1/104027638 [GUCY1B] is linked to PRKG2 via 3',5'-Cyclic GMP.
* GUCY1A1/GUCY1B1/104027638 [GUCY1B] is linked to Nitric oxide (relation type not given).
* PRKG2 acts indirectly on GJA1/GJD2/104028334 [GJD2].

[Genes]
* GJA1 (104035790): gap junction alpha-1 protein [K07372]
* GJD2 (104026789): gap junction delta-2 protein [K07373]
* 104028334: gap junction delta-2 protein-like [K07373]
* LPAR1 (104038184): lysophosphatidic acid receptor 1 [K04289]
* GNAI3 (104025445): guanine nucleotide-binding protein G(k) subunit alpha [K04630]
* GNAI1 (104038763): guanine nucleotide-binding protein G(i) subunit alpha-1 [K04630]
* PDGFA (104025397): platelet-derived growth factor subunit A [K04359]
* PDGFB (104039168): platelet-derived growth factor subunit B [K17386]
* PDGFC (104033217): platelet-derived growth factor C-like [K05450]
* EGF (104033554): pro-epidermal growth factor [K04357]
* PDGFRA (104033607): platelet-derived growth factor receptor alpha [K04363; EC 2.7.10.1]
* PDGFRB (104036032): platelet-derived growth factor receptor beta [K05089; EC 2.7.10.1]
* EGFR (104033436): epidermal growth factor receptor-like [K04361; EC 2.7.10.1]
* GRB2 (104034340): growth factor receptor-bound protein 2 [K04364]
* SOS2 (104028234): son of sevenless homolog 2 [K03099]
* HRAS (104033574): GTPase HRas [K02833]
* KRAS (104038803): GTPase KRas isoform X1 [K07827]
* NRAS (104025881): GTPase NRas [K07828]
* RAF1 (104038505): RAF proto-oncogene serine/threonine-protein kinase [K04366; EC 2.7.11.1]
* MAP2K1 (104025495): dual specificity mitogen-activated protein kinase kinase 1 [K04368; EC 2.7.12.2]
* MAP2K2 (104024608): dual specificity mitogen-activated protein kinase kinase 2 [K04369; EC 2.7.12.2]
* MAPK1 (104038181): mitogen-activated protein kinase 1 [K04371; EC 2.7.11.24]
* SRC (104036654): LOW QUALITY PROTEIN: proto-oncogene tyrosine-protein kinase Src [K05704; EC 2.7.10.2]
* MAP3K2 (104031282): mitogen-activated protein kinase kinase kinase 2 [K04420; EC 2.7.11.25]
* 104023922: tubulin alpha-4 chain [K07374]
* 104026314: tubulin alpha-3 chain isoform X1 [K07374]
* 104035843: LOW QUALITY PROTEIN: tubulin alpha-3 chain-like [K07374]
* 104035844: tubulin alpha-3 chain [K07374]
* 104036022: tubulin alpha-8 chain [K07374]
* 104024331: tubulin beta chain [K07375]
* TUBB (104025031): tubulin beta chain-like [K07375]
* TUBB6 (104025801): tubulin beta-6 chain isoform X1 [K07375]
* TUBB1 (104026339): tubulin beta-6 chain isoform X1 [K07375]
* TUBB4B (104038844): tubulin beta-4B chain [K07375]
* CSNK1D (104032053): casein kinase I isoform delta isoform X1 [K08959; EC 2.7.11.1]
* CDK1 (104032603): cyclin-dependent kinase 1 isoform X1 [K02087; EC 2.7.11.22, 2.7.11.23]
* TJP1 (104032832): tight junction protein ZO-1 [K05701]
* DRD1 (104033675): D(1A) dopamine receptor [K04144]
* DRD2 (104028560): D(2) dopamine receptor isoform X1 [K04145]
* ADCY2 (104031366): adenylate cyclase type 2 [K08042; EC 4.6.1.1]
* ADCY5 (104024554): adenylate cyclase type 5 [K08045; EC 4.6.1.1]
* ADCY7 (104031527): adenylate cyclase type 7 [K08047; EC 4.6.1.1]
* ADCY8 (104028976): adenylate cyclase type 8 [K08048; EC 4.6.1.1]
* ADCY9 (104028600): adenylate cyclase type 9 [K08049; EC 4.6.1.1]
* PRKACB (104025625): cAMP-dependent protein kinase catalytic subunit beta-like [K04345; EC 2.7.11.11]
* HTR2B (104025913): 5-hydroxytryptamine receptor 2B [K04157]
* HTR2A (104027622): 5-hydroxytryptamine receptor 2A [K04157]
* HTR2C (104031216): 5-hydroxytryptamine receptor 2C [K04157]
* GRM1 (104037592): metabotropic glutamate receptor 1 [K04603]
* GNA11 (104025944): guanine nucleotide-binding protein subunit alpha-11 isoform X1 [K04635]
* GNAQ (104035325): guanine nucleotide-binding protein G(q) subunit alpha-like [K04634]
* PLCB4 (104027940): 1-phosphatidylinositol 4,5-bisphosphate phosphodiesterase beta-4 [K05858; EC 3.1.4.11]
* PLCB1 (104028316): 1-phosphatidylinositol 4,5-bisphosphate phosphodiesterase beta-1 [K05858; EC 3.1.4.11]
* PLCB2 (104036936): 1-phosphatidylinositol 4,5-bisphosphate phosphodiesterase beta-2 [K05858; EC 3.1.4.11]
* ITPR1 (104037068): inositol 1,4,5-trisphosphate receptor type 1 [K04958]
* ITPR2 (104029680): inositol 1,4,5-trisphosphate receptor type 2 [K04959]
* ITPR3 (104027348): inositol 1,4,5-trisphosphate receptor type 3 [K04960]
* PRKCA (104033866): protein kinase C alpha type [K02677; EC 2.7.11.13]
* GUCY1A1 (104027181): guanylate cyclase soluble subunit alpha-3 [K12318; EC 4.6.1.2]
* 104027638: guanylate cyclase soluble subunit beta-2-like [K12319; EC 4.6.1.2]
* GUCY1B1 (104031794): guanylate cyclase soluble subunit beta-1 isoform X1 [K12319; EC 4.6.1.2]
* PRKG2 (104036646): cyclic nucleotide-binding domain-containing protein 2 [K19477; EC 2.7.11.12]
